Organism: Mus musculus (translated from human by orthology)
Evidence: text mining, prediction, high-throughput screens or automatic expansion of pathway diagrams; not curated as such by hand

Text-mined or predicted regulation:
- Transcription factors without a cited paper, each regulates transcription of [this gene product]: Cebpa, Ctcf, E2f4, Egr1, Esr1, Ets1, Fos, Foxp1, Hnf4a, Sox2, Stat1, Tfap2c [PAZAR, DoRothEA confidence D]; Srf [ENCODE-proximal, ReMap, DoRothEA confidence D]

Target: Snrpa1
Identifier: P57784
Protein name: U2 small nuclear ribonucleoprotein A'